Siroheme biosynthesis in Thiobacillus denitrificans

Class: Porphyrin-containing compound metabolism. Proteins placed by automatic annotation (unreviewed entries).

Sub-pathway: precorrin-2 from uroporphyrinogen III
Step 1 of 1: uroporphyrinogen-III C-methyltransferase (EC 2.1.1.107); precorrin-2 dehydrogenase (EC 1.3.1.76); sirohydrochlorin ferrochelatase (EC 4.99.1.4). Genes: cysG (ABW22_07495, A0A106BR15)
  uroporphyrinogen III + 2 S-adenosyl-L-methionine = precorrin-2 + 2 S-adenosyl-L-homocysteine + H(+) [RHEA:32459]
  precorrin-2 + NAD(+) = sirohydrochlorin + NADH + 2 H(+) [RHEA:15613]
  siroheme + 2 H(+) = sirohydrochlorin + Fe(2+) [RHEA:24360]
